Organism: Zoysia japonica ssp. nagirizaki
Source: MapMan bin assignment (PLAZA 5.0)

Polypeptide (6):
Zjn_sc00004.1.g11620.1.am.mk, Zjn_sc00006.1.g01150.1.sm.mk, Zjn_sc00023.1.g04460.1.sm.mk, Zjn_sc00039.1.g00310.1.sm.mk, Zjn_sc00045.1.g02020.1.am.mk, Zjn_sc00056.1.g04450.1.sm.mk

Receptor (3):
Zjn_sc00268.1.g00010.1.sm.mk, Zjn_sc00163.1.g00110.1.sm.mk, Zjn_sc00039.1.g00020.1.am.mk

MapMan bin: Phytohormone action > signalling peptides > NCRP (non-cysteine-rich-peptide) category > GLV/RGF/CLEL-peptide activity
Identifier: 11.10.1.8
Parent bin: Phytohormone action > signalling peptides > NCRP (non-cysteine-rich-peptide) category
Child terms with annotated genes: Phytohormone action > signalling peptides > NCRP (non-cysteine-rich-peptide) category > GLV/RGF/CLEL-peptide activity > RGF-precursor polypeptide (6); Phytohormone action > signalling peptides > NCRP (non-cysteine-rich-peptide) category > GLV/RGF/CLEL-peptide activity > RGF-peptide receptor (RGFR) (3)
